Organism: Olea europaea

Inferred computationally, by protein orthology, from the curated rice pathway; names of forms and residue numbers follow that pathway's proteins.

Steps in order:

Step 1. Adenosylmethionine decarboxylase
Reaction: AdoMet => CO2 + dc-AdoMet
Takes place in: cytosol
Catalysed by: Homologues of adenosinemethionine decarboxylase (LOC_Os04g42090), adenosylmethionine decarboxylase activity (EC 4.1.1.50)
Where:
  AdoMet = S-adenosyl-L-methionine zwitterion
  dc-AdoMet = S-adenosylmethioninaminium
  Homologues of adenosinemethionine decarboxylase (LOC_Os04g42090) = any of OE9A023521, OE9A086598
Next: step 2
Leads on, in another pathway, to: Spermine synthase

Step 2. Spermidine synthase
Reaction: Putrescine + dc-AdoMet => MTAD + SPM
Takes place in: cytosol
Catalysed by: Homologues of spermidine synthase (LOC_OS06G33710.1), spermidine synthase activity (EC 2.5.1.16)
Where:
  Putrescine = 1,4-butanediammonium
  MTAD = 5'-S-methyl-5'-thioadenosine
  SPM = spermidine(3+)
  Homologues of spermidine synthase (LOC_OS06G33710.1) = any of OE9A096781, OE9A025379, OE9A006938
Follows, from another pathway: N-carbamoylputrescine amidase

Participating genes (5): OE9A006938, OE9A023521, OE9A025379, OE9A086598, OE9A096781

Name of the pathway: Spermidine biosynthesis
Plant Reactome R-OEU-1119343; GO: spermidine biosynthetic process (GO:0008295)

Part of: Amine and polyamine biosynthesis